A KEGG organism pathway
Organism: Encephalitozoon cuniculi (Eukaryotes > Fungi > Fungi incertae sedis > Microsporidia)
Genes are placed on KEGG's reference pathway by orthology. The organism may not use every step.

Reaction sequence 1:
Step 1: ADP => dADP. dADP + Thioredoxin disulfide + H2O <=> Thioredoxin + ADP (R02017, EC 1.17.4.1). Catalysed by ribonucleoside-diphosphate reductase subunit M1: ECU10_0920; ribonucleoside-diphosphate reductase subunit M2: ECU06_0730.
Step 2: dADP => dATP. ATP + dADP <=> ADP + dATP (R01137, EC 2.7.4.6). Catalysed by nucleoside-diphosphate kinase: ECU06_1530.
Step 3: New starting compound: GDP => dGDP. dGDP + Thioredoxin disulfide + H2O <=> GDP + Thioredoxin (R02019, EC 1.17.4.1). Catalysed by ribonucleoside-diphosphate reductase subunit M1: ECU10_0920; ribonucleoside-diphosphate reductase subunit M2: ECU06_0730.
Step 4: dGDP => dGTP. ATP + dGDP <=> ADP + dGTP (R01857, EC 2.7.4.6). Catalysed by nucleoside-diphosphate kinase: ECU06_1530.
Step 5: New starting compound: CDP => dCDP. dCDP + Thioredoxin disulfide + H2O <=> Thioredoxin + CDP (R02024, EC 1.17.4.1). Catalysed by ribonucleoside-diphosphate reductase subunit M1: ECU10_0920; ribonucleoside-diphosphate reductase subunit M2: ECU06_0730.
Step 6: dCDP <=> dCTP. ATP + dCDP <=> ADP + dCTP (R02326, EC 2.7.4.6). Catalysed by nucleoside-diphosphate kinase: ECU06_1530.
Step 7: New starting compound: UDP => dUDP. dUDP + Thioredoxin disulfide + H2O <=> Thioredoxin + UDP (R02018, EC 1.17.4.1). Catalysed by ribonucleoside-diphosphate reductase subunit M1: ECU10_0920; ribonucleoside-diphosphate reductase subunit M2: ECU06_0730.
Step 8: dUDP <=> dUTP. ATP + dUDP <=> ADP + dUTP (R02331, EC 2.7.4.6). Catalysed by nucleoside-diphosphate kinase: ECU06_1530.

Reaction sequence 2 (genes listed for only part of it):
Step 1: UDP => dUDP. Reaction R02018 (ECU10_0920, ECU06_0730), as in step 7 of reaction sequence 1.
Step 2: dUDP <=> dUTP. Reaction R02331 (ECU06_1530), as in step 8 of reaction sequence 1.
Step 3: dUTP => dUMP. dUTP + H2O <=> dUMP + Diphosphate (R02100, EC 3.6.1.23). Catalysed by dUTP diphosphatase: ECU06_0430.
Step 4: dUMP => dTMP. Reaction R02101 or R06613. No gene is listed for this step.
Step 5: dTMP => dTDP. ATP + dTMP <=> ADP + dTDP (R02094, EC 2.7.4.9). Catalysed by dTMP kinase: ECU04_1220.
Step 6: dTDP <=> dTTP. ATP + dTDP <=> ADP + dTTP (R02093, EC 2.7.4.6). Catalysed by nucleoside-diphosphate kinase: ECU06_1530.

Reaction sequence 3 (genes listed for only part of it):
Step 1: UMP <=> UDP. Reaction R00158. No gene is listed for this step.
Step 2: UDP <=> UTP. ATP + UDP <=> ADP + UTP (R00156, EC 2.7.4.6). Catalysed by nucleoside-diphosphate kinase: ECU06_1530.
Step 3: UTP => CTP. ATP + UTP + Ammonia <=> ADP + Orthophosphate + CTP (R00571, EC 6.3.4.2). Catalysed by CTP synthase: ECU11_0480, ECU11_0880. Alternatively: ATP + UTP + L-Glutamine + H2O <=> ADP + Orthophosphate + CTP + L-Glutamate (R00573, EC 6.3.4.2). Catalysed by CTP synthase: ECU11_0480, ECU11_0880.
Step 4: CTP <=> CDP. ATP + CDP <=> ADP + CTP (R00570, EC 2.7.4.6). Catalysed by nucleoside-diphosphate kinase: ECU06_1530.

Further reactions:
  dUMP => dUDP. ATP + dUMP <=> ADP + dUDP (R02098, EC 2.7.4.9). Catalysed by dTMP kinase: ECU04_1220.
  Deoxyuridine => dUMP. ATP + Deoxyuridine <=> ADP + dUMP (R02099, EC 2.7.1.21). Catalysed by thymidine kinase: ECU01_0740i.
  Thymidine => dTMP. ATP + Thymidine <=> ADP + dTMP (R01567, EC 2.7.1.21). Catalysed by thymidine kinase: ECU01_0740i.
  CMP <=> CDP. ATP + CMP <=> ADP + CDP (R00512, EC 2.7.4.25). Catalysed by CMP/dCMP kinase: ECU03_1270.
  dCMP <=> dCDP. ATP + dCMP <=> ADP + dCDP (R01665, EC 2.7.4.25). Catalysed by CMP/dCMP kinase: ECU03_1270.
  2'-Deoxy-5-hydroxymethylcytidine-5'-diphosphate => 2'-Deoxy-5-hydroxymethylcytidine-5'-triphosphate. 2'-Deoxy-5-hydroxymethylcytidine-5'-diphosphate + ATP <=> 2'-Deoxy-5-hydroxymethylcytidine-5'-triphosphate + ADP (R00139, EC 2.7.4.6). Catalysed by nucleoside-diphosphate kinase: ECU06_1530.

Compounds on the reference map, across all species:
UDP; DNA; RNA; CMP; CTP; L-Glutamine; UTP; Urea; beta-Alanine; UMP; Uracil; CDP; 5-Phospho-alpha-D-ribose 1-diphosphate; Carbamoyl phosphate; Thymine; Thymidine; 3-Oxopropanoate; dCMP; Orotate; Uridine; (S)-Dihydroorotate; dTDP; dTMP; dUMP; Cytosine; Malonate; 5,6-Dihydrouracil; N-Carbamoyl-L-aspartate; dCTP; dTTP; dUTP; Cytidine; Deoxyuridine; 2-Deoxy-D-ribose 1-phosphate; dCDP; Barbiturate; Deoxycytidine; 3',5'-Cyclic CMP; 3-Hydroxypropanoate; Orotidine 5'-phosphate; Pseudouridine 5'-phosphate; (R)-3-Amino-2-methylpropanoate; dUDP; 3'-UMP; Carbamate; Pseudouridine; Methylmalonate; 2',3'-Cyclic CMP; 2',3'-Cyclic UMP; 5-Methylcytosine; 3-Ureidopropionate; 5-Hydroxymethyldeoxycytidylate; 5-Methylbarbiturate; 3'-CMP; P1,P4-Bis(5'-uridyl) tetraphosphate; 2'-Deoxy-5-hydroxymethylcytidine-5'-diphosphate; 2'-Deoxy-5-hydroxymethylcytidine-5'-triphosphate; 3-Oxo-3-ureidopropanoate; (Z)-3-Ureidoacrylate peracid; (Z)-3-Peroxyaminoacrylate; Aminoacrylate; Ureidoacrylate; 3-Oxo-3-ureidoisobutyrate; (R)-5,6-Dihydrothymine; (R)-3-Ureidoisobutyrate; 3',5'-Cyclic UMP

The pathway described above: Pyrimidine metabolism - Encephalitozoon cuniculi
KEGG pathway ecu00240
Class: Metabolism > Nucleotide metabolism

Modules complete in this genome:
  Deoxyribonucleotide biosynthesis, ADP/GDP/CDP/UDP => dATP/dGTP/dCTP/dUTP (M00053)

Related pathways:
  Pentose phosphate pathway; Valine, leucine and isoleucine degradation
